L-lysine degradation via saccharopine pathway in Marinomonas aquiplantarum

Class: Amino-acid degradation. Proteins placed by automatic annotation (unreviewed entries).

Sub-pathway: glutaryl-CoA from L-lysine
Step 6 of 6: dihydrolipoyllysine-residue succinyltransferase (EC 2.3.1.61). Genes: DFP76_10637 (A0A366CYC9)
  N(6)-[(R)-dihydrolipoyl]-L-lysyl-[protein] + succinyl-CoA = N(6)-[(R)-S(8)-succinyldihydrolipoyl]-L-lysyl-[protein] + CoA [RHEA:15213]
